Target: Uba1
Organism: Mus musculus (translated from human by orthology)
Evidence: text mining, prediction, high-throughput screens or automatic expansion of pathway diagrams; not curated as such by hand
Identifier: Q02053
Protein name: Ubiquitin-like modifier-activating enzyme 1

Text-mined or predicted regulation:
- Gsk3b (Glycogen synthase kinase-3 beta) acts on Uba1 [NetworKIN; PMID 17570479]
- Mapk14 (Mitogen-activated protein kinase 14) acts on Uba1 [NetworKIN; PMID 17570479]
- Prkca acts on Uba1 [NetworKIN; PMID 17570479]
- Rps6ka3 (Ribosomal protein S6 kinase alpha-3) acts on Uba1 [NetworKIN; PMID 17570479]
- Transcription factors without a cited paper, each regulates transcription of Uba1: Ctcf [ENCODE-proximal, JASPAR, PAZAR, DoRothEA confidence C]; E2f4, Ets1, Foxp1, Hnf4a, Stat1 [PAZAR, DoRothEA confidence D]; Myc, Rad21, Six5 [ENCODE-proximal]; Pou2f1, Sp4 [ReMap, DoRothEA confidence D]; Thap11 [HOCOMOCO, ReMap, DoRothEA confidence C]
- Phosphorylation at Ser4 by Mapk14 [KEA; PMID 17570479]
- Phosphorylation at Ser13 by Prkca [KEA; PMID 17570479]; Rps6ka3 [KEA; PMID 17570479]
- Phosphorylation at Ser835 by Gsk3b [KEA; PMID 17570479]; Mapk14 [KEA; PMID 17570479]